MapMan bin: Phytohormone action > abscisic acid > perception and signalling > receptor activities > regulatory phosphatase positive regulator (EAR1)
Species: Cucumis sativus L.
Database: MapMan bin assignment (PLAZA 5.0)
Identifier: 11.1.2.1.3
Parent bin: Phytohormone action > abscisic acid > perception and signalling > receptor activities

Genes assigned to this bin (3):
- CsaV3_1G043850
- CsaV3_3G013540
- CsaV3_6G038580
